TRNA-queuosine biosynthesis in Planococcus lenghuensis

Class: tRNA modification. Proteins placed by automatic annotation (unreviewed entries).

Member: preQ1 synthase (EC 1.7.1.13). Genes: queF (B0X71_01160, A0A1Q2KW17)
  7-aminomethyl-7-carbaguanine + 2 NADP(+) = 7-cyano-7-carbaguanine + 2 NADPH + 3 H(+) [RHEA:13409]
Member: tRNA-guanosine(34) preQ1 transglycosylase (EC 2.4.2.29). Genes: tgt (B0X71_07275, A0A1Q2KXI9)
  7-aminomethyl-7-carbaguanine + guanosine(34) in tRNA = 7-aminomethyl-7-carbaguanosine(34) in tRNA + guanine [RHEA:24104]
Member: S-adenosylmethionine:tRNA ribosyltransferase-isomerase (EC 2.4.99.17). Genes: queA (B0X71_07270, A0A1Q2KXJ4)
  7-aminomethyl-7-carbaguanosine(34) in tRNA + S-adenosyl-L-methionine = epoxyqueuosine(34) in tRNA + adenine + L-methionine + 2 H(+) [RHEA:32155]
